One subsystem of EMBL GEMs Mycobacterium szulgai DSM 44166, a genome-scale metabolic model of Mycobacterium szulgai DSM 44166: 13 reactions and 19 genes.
The model file names no subsystems; reactions are grouped by the subsystem or pathway that their identifiers have in BiGG, VMH, KEGG or MetaCyc, so a group may be only a fragment of its pathway.

- Acetate + ATP <-> Acetyl phosphate + ADP in the cytosol. Acetate kinase (EC 2.7.2.15), encoded by WP_083114944.1.
- Acetyl-CoA + Phosphate <-> Acetyl phosphate + CoA in the cytosol. Phosphotransacetylase (EC 2.3.1.8), encoded by WP_085672491.1.
- Acetate + ATP + CoA -> Acetyl-CoA + AMP + Diphosphate in the cytosol. Acetyl-CoA synthetase (EC 6.2.1.1), encoded by WP_085670380.1 or WP_085672868.1 or (WP_085672868.1 and WP_085673775.1).
- Acetaldehyde + CoA + NAD+ <-> Acetyl-CoA + H+ + NADH in the cytosol. Acetaldehyde dehydrogenase (acetylating) (EC 1.2.1.10), encoded by WP_085669280.1 or WP_085669634.1 or WP_085670225.1.
- Acetyl-CoA + 2 H+ + 2 NADH -> CoA + Ethanol + 2 NAD+ in the cytosol. Acetaldehyde dehydrogenase, encoded by WP_085669280.1.
- Ethanol + NAD+ <-> Acetaldehyde + H+ + NADH in the cytosol. Alcohol dehydrogenase (ethanol) (EC 1.1.1.71), encoded by WP_085669147.1 or WP_085669239.1 or WP_085669280.1 or WP_085670803.1 or WP_085671411.1 or WP_085671472.1.
- Acetaldehyde + H+ + NADH -> Ethanol + NAD+ in the cytosol. Alcohol dehydrogenase  reverse rxn  acetaldehyde   ethanol (EC 1.1.1.71), encoded by WP_085669147.1 or WP_085669239.1 or WP_085669280.1.
- FAD + L-Malate -> FADH2 + Oxaloacetate in the cytosol. (S)-Malate:(acceptor) oxidoreductase (EC 1.1.5.4), encoded by WP_085669329.1.
- Reduced glutathione + D-Lactaldehyde + NAD+ <-> H+ + (R)-S-Lactoylglutathione + NADH in the cytosol. D-Lactaldehyde NAD+ oxidoreductase (glutathione-formylating), encoded by WP_085670338.1 or WP_085670803.1 or WP_085671411.1.
- D-Lactate + NAD+ <-> H+ + NADH + Pyruvate in the cytosol. D-lactate dehydrogenase (EC 1.1.1.28), no gene assigned.
- CoA + H+ + Pyruvate + Flavodoxin (oxidized) - obsolete -> Acetyl-CoA + CO2 + Flavodoxin (reduced) - obsolete in the cytosol. Pyruvate flavodoxin oxidoreductase (EC 1.2.7.-, 1.2.7.1), encoded by WP_085669510.1 and WP_085669600.1.
- H+ + Pyruvate -> Acetaldehyde + CO2 in the cytosol. Pyruvate decarboxylase (EC 4.1.1.1), encoded by WP_085673087.1.
- L-Lactate + 2 Ferricytochrome c -> Pyruvate + 2 Ferrocytochrome c C42H53FeN8O6S2 in the cytosol. L LACD, encoded by WP_085670035.1.

Subsystem: Pyruvate metabolism